A KEGG organism pathway
Organism: Kaistella antarctica (Prokaryotes > Bacteria > Bacteroidota > Kaistella)
The steps and any description are KEGG's general ones. This genome's genes are matched to them by orthology.
Only part of this genome's gene assignments is listed here.

Genes:
  dhfrIII (NCTC13489_02647): dihydrofolate reductase [K00287; EC 1.5.1.3]
  metH_1 (NCTC13489_01711): 5-methyltetrahydrofolate--homocysteine methyltransferase [K00548; EC 2.1.1.13]
  metH_2 (NCTC13489_01713): 5-methyltetrahydrofolate--homocysteine methyltransferase [K00548; EC 2.1.1.13]
  thyA (NCTC13489_02895): thymidylate synthase [K00560; EC 2.1.1.45]
  glyA2 (NCTC13489_01595): glycine hydroxymethyltransferase [K00600; EC 2.1.2.1]
  ygfA (NCTC13489_01757): 5-formyltetrahydrofolate cyclo-ligase [K01934; EC 6.3.3.2]

Name of this pathway: Folate transport and metabolism - Kaistella antarctica
KEGG pathway cant04981
Class: Organismal Systems > Digestive system
